Hexose metabolism in Arachidicoccus soli

Class: Carbohydrate metabolism. Proteins placed by automatic annotation (unreviewed entries).

Member: aldose 1-epimerase (EC 5.1.3.3). Genes: D6B99_05420 (A0A386HNR6), D6B99_08395 (A0A386HPD0), D6B99_09280 (A0A386HR68)
  alpha-D-glucose = beta-D-glucose [RHEA:10264]
